Teichoic acid biosynthesis - Methylobacterium mesophilicum
KEGG pathway mmes00552
Organism: Methylobacterium mesophilicum (Prokaryotes > Bacteria > Alphaproteobacteria > Methylobacterium)
Projected from a reference pathway through KEGG orthologs, so not all of it need apply to this organism.
Only part of this genome's gene assignments is listed here.
Class: Metabolism > Glycan biosynthesis and metabolism

Reactions:
di-trans,poly-cis-Undecaprenyl diphosphate => di-trans,poly-cis-Undecaprenyl phosphate. di-trans,poly-cis-Undecaprenyl diphosphate + H2O <=> di-trans,poly-cis-Undecaprenyl phosphate + Orthophosphate (R05627, EC 3.6.1.27). Catalysed by undecaprenyl-diphosphatase: MMSR116_21945.
